UDP-N-acetyl-alpha-D-glucosamine biosynthesis in Borborobacter arsenicus

Class: Nucleotide-sugar biosynthesis. Proteins placed by automatic annotation (unreviewed entries).

Sub-pathway: UDP-N-acetyl-alpha-D-glucosamine from N-acetyl-alpha-D-glucosamine 1-phosphate
Step 1 of 1: UDP-N-acetylglucosamine diphosphorylase (EC 2.7.7.23); glucosamine-1-phosphate N-acetyltransferase (EC 2.3.1.157). Genes: glmU (EET67_09995, A0A432V702)
  N-acetyl-alpha-D-glucosamine 1-phosphate + UTP + H(+) = UDP-N-acetyl-alpha-D-glucosamine + diphosphate [RHEA:13509]
  alpha-D-glucosamine 1-phosphate + acetyl-CoA = N-acetyl-alpha-D-glucosamine 1-phosphate + CoA + H(+) [RHEA:13725]
